AGORA2 Ruminococcus lactaris ATCC 29176: Drug metabolism
Organism: Ruminococcus lactaris ATCC 29176
5 reactions and 3 genes.

- Chloramphenicol + H+ + NADPH <=> H2O + NADP+ + Nitrosochloramphenicol in the cytosol. Chloramphenicol Microbiota nitroreduction, encoded by 471875.6.2124.peg.
- Clonazepam + 3 H+ + 3 NADPH <=> 7-Aminoclonazepam + 2 H2O + 3 NADP+ in the cytosol. Clonazepam Microbiota nitroreduction, encoded by 471875.6.2124.peg.
- Gemcitabine + H2O + H+ => 2,2-Difluorodeoxyuridine + Ammonium in the cytosol. Cytidine Deaminase (Gemcitabine), encoded by 471875.6.2480.peg.
- H2O + Lactulose => D-Fructose + D-Galactose in the extracellular space. B-Galactosidase (Lactulose), Extracellular, encoded by 471875.6.512_8.peg.
- 3 H+ + 3 NADPH + Nitrazepam, Benzalin, Neozepam <=> 7-Amino Nitrozepam + 2 H2O + 3 NADP+ in the cytosol. Nitrazepam Microbiota nitroreduction, encoded by 471875.6.2124.peg.

Genes: 471875.6.2124.peg, 471875.6.2480.peg, 471875.6.512_8.peg